Organism: Candidatus Methanoperedenaceae archaeon GB37, genome GCA_905171695.1 (Euryarchaeota); 1 of 8 orthologous groups of one pathway present.

- RpiA, Ribose 5-phosphate isomerase A (COG0120; EC 5.3.1.6): AIOGIFDO_01352 (CAD7773123.1, 231 aa)
Not found in this genome: Zwf (COG0364), Pgl (COG0363), Gnd (COG0362), Rpe (COG0036), RpiB (COG0698), TktA (COG0021), TalB (COG0176)

Pathway or system: Pentose phosphate pathway.
